Transport in Colwellia marinimaniae MTCD1
Subsystem of EMBL GEMs Colwellia marinimaniae MTCD1, a genome-scale metabolic model of Colwellia marinimaniae MTCD1. It holds 44 reactions and 25 genes.
The model file names no subsystems; reactions are grouped by the subsystem or pathway that their identifiers have in BiGG, VMH, KEGG or MetaCyc, so a group may be only a fragment of its pathway.

reaction | equation | compartment | EC | gene rule | PMID
5MTRt2: 5 Methylthio D ribose transport inout via proton symport | 5-Methylthio-D-ribose [extracellular space] + H+ [extracellular space] <=> 5-Methylthio-D-ribose [cytosol] + H+ [cytosol] | several | - | - | -
ABTt_1: L arabinitol transport via passive diffusion | L Arabinitol [extracellular space] <=> L Arabinitol [cytosol] | several | - | - | -
ADNt2: Adenosine transport in via proton symport | Adenosine [extracellular space] + H+ [extracellular space] => Adenosine [cytosol] + H+ [cytosol] | several | - | WP_057181324.1 | -
AGMPTRCtpp: Agmatine/putrescine antiporter (periplasm) | Putrescine [cytosol] + Agmatine [periplasm] <=> Agmatine [cytosol] + Putrescine [periplasm] | several | - | - | -
ARBt2r: L-arabinose transport via proton symport | L-Arabinose [extracellular space] + H+ [extracellular space] <=> L-Arabinose [cytosol] + H+ [cytosol] | several | - | WP_057181670.1 | -
ASPt2r: L aspartate reversible transport via proton symport | L-Aspartate [extracellular space] + H+ [extracellular space] <=> L-Aspartate [cytosol] + H+ [cytosol] | several | - | WP_057180044.1 | -
CD2t4: Cadminum transport out via antiport | Cadmium [cytosol] + H+ [extracellular space] + Potassium [extracellular space] => H+ [cytosol] + Potassium [cytosol] + Cadmium [extracellular space] | several | - | - | -
CHOLSabc_1: Choline sulfate transport in via ABC system | ATP [cytosol] + H2O [cytosol] + Choline sulfate [extracellular space] => ADP [cytosol] + H+ [cytosol] + Phosphate [cytosol] + Choline sulfate [cytosol] | several | - | - | -
CITt12: Citrate transport in via Ni complex | Citrate [extracellular space] + H+ [extracellular space] + Nickel [extracellular space] => Citrate [cytosol] + H+ [cytosol] + Nickel [cytosol] | several | - | - | -
CITt13: Citrate transport in via Co complex | Citrate [extracellular space] + Co2+ [extracellular space] + H+ [extracellular space] => Citrate [cytosol] + Co2+ [cytosol] + H+ [cytosol] | several | - | - | -
CITt15: Citrate transport in via Zn complex | Citrate [extracellular space] + H+ [extracellular space] + Zinc [extracellular space] => Citrate [cytosol] + H+ [cytosol] + Zinc [cytosol] | several | - | - | -
Cut1: Copper export via ATPase | ATP [cytosol] + Cu2+ [cytosol] + H2O [cytosol] => ADP [cytosol] + H+ [cytosol] + Phosphate [cytosol] + Cu2+ [extracellular space] | several | 3.6.3.4 | WP_057179951.1 | -
CYTDt2: Cytidine transport in via proton symport | Cytidine [extracellular space] + H+ [extracellular space] => Cytidine [cytosol] + H+ [cytosol] | several | - | WP_057181324.1 | -
DALAt2r: D-alanine transport via proton symport | D-Alanine [extracellular space] + H+ [extracellular space] <=> D-Alanine [cytosol] + H+ [cytosol] | several | - | WP_057181028.1 | -
DEXTRINt2: Dextrin transport in via proton symport | H+ [extracellular space] + Dextrin [extracellular space] => H+ [cytosol] + Dextrin [cytosol] | several | - | - | -
DSERt2: D-serine transport via proton symport | H+ [extracellular space] + D-Serine [extracellular space] <=> H+ [cytosol] + D-Serine [cytosol] | several | - | - | -
FE2abc: Iron (II) transport via ABC system | ATP [cytosol] + H2O [cytosol] + Fe2+ [extracellular space] => ADP [cytosol] + Fe2+ [cytosol] + H+ [cytosol] + Phosphate [cytosol] | several | - | WP_057179400.1 or WP_057181403.1 | -
FEDCabc: Iron  III  dicitrate transport via ABC system | ATP [cytosol] + H2O [cytosol] + 2 Citrate [extracellular space] + Fe3+ [extracellular space] => ADP [cytosol] + 2 Citrate [cytosol] + Fe3+ [cytosol] + H+ [cytosol] + Phosphate [cytosol] | several | - | WP_057181880.1 or WP_082606405.1 | -
FOLt: Folate transport via proton simport | H+ [extracellular space] + Folate [extracellular space] <=> H+ [cytosol] + Folate [cytosol] | several | - | - | -
FRUpts: D-fructose transport via PEP:Pyr PTS | Phosphoenolpyruvate [cytosol] + D-Fructose [extracellular space] => D-Fructose 1-phosphate [cytosol] + Pyruvate [cytosol] | several | - | WP_057182607.1 | -
FUMt2r: Fumarate reversible transport via symport | Fumarate [extracellular space] + H+ [extracellular space] <=> Fumarate [cytosol] + H+ [cytosol] | several | - | WP_057181981.1 | -
GALt2: D galactose transport in via proton symport | D-Galactose [extracellular space] + H+ [extracellular space] => D-Galactose [cytosol] + H+ [cytosol] | several | - | WP_088568906.1 | -
GLCNt2r: D-gluconate transport via proton symport, reversible | D-Gluconate [extracellular space] + H+ [extracellular space] <=> D-Gluconate [cytosol] + H+ [cytosol] | several | - | - | -
GLCURt2r: D-glucuronate transport via proton symport, reversible | D-Glucuronate [extracellular space] + H+ [extracellular space] <=> D-Glucuronate [cytosol] + H+ [cytosol] | several | - | - | -
GLUt2r: L glutamate transport via proton symport  reversible | L-Glutamate [extracellular space] + H+ [extracellular space] <=> L-Glutamate [cytosol] + H+ [cytosol] | several | - | WP_057180044.1 or WP_057181981.1 | -
GLUt4: Na+/glutamate symport | L-Glutamate [extracellular space] + Sodium [extracellular space] => L-Glutamate [cytosol] + Sodium [cytosol] | several | - | WP_057180044.1 or WP_057180931.1 | -
GLYBt2r: Glycine betaine transport via proton symport, reversible | Glycine betaine [extracellular space] + H+ [extracellular space] <=> Glycine betaine [cytosol] + H+ [cytosol] | several | - | - | -
HDCAt2pp: Hexadecanoate transport via proton symport | H+ [periplasm] + Hexadecanoate (n-C16:0) [periplasm] => H+ [cytosol] + Hexadecanoate (n-C16:0) [cytosol] | several | - | WP_057180719.1 | -
ID3ACALDt: Indoleacetaldehyde transport  extracellular | Indole 3 acetaldehyde [cytosol] <=> Indole 3 acetaldehyde [extracellular space] | several | - | - | -
INSTt2: Inositol transport in via proton symport | H+ [extracellular space] + Myo-Inositol [extracellular space] <=> H+ [cytosol] + Myo-Inositol [cytosol] | several | - | - | -
MALt10: Malate HNa lactate antiporter | L-Lactate [cytosol] + Sodium [cytosol] + 2 H+ [extracellular space] + L-Malate [extracellular space] => 2 H+ [cytosol] + L-Malate [cytosol] + L-Lactate [extracellular space] + Sodium [extracellular space] | several | - | WP_057180856.1 | -
MALt2r: L malate reversible transport via proton symport | H+ [extracellular space] + L-Malate [extracellular space] <=> H+ [cytosol] + L-Malate [cytosol] | several | - | WP_057181981.1 | -
MALTHPabc | ATP [cytosol] + H2O [cytosol] + Maltoheptaose [extracellular space] => ADP [cytosol] + H+ [cytosol] + Maltoheptaose [cytosol] + Phosphate [cytosol] | several | - | - | -
MAN1Pt6: MAN1P transport inout via proton symport | H+ [extracellular space] + D-Mannose 1-phosphate [extracellular space] <=> H+ [cytosol] + D-Mannose 1-phosphate [cytosol] | several | - | - | -
MAN6Pt6: MAN6P transport inout via proton symport | H+ [extracellular space] + D-Mannose 6-phosphate [extracellular space] <=> H+ [cytosol] + D-Mannose 6-phosphate [cytosol] | several | - | - | -
MGt5: Magnesium transport in/out via permease (no H+) | Magnesium [extracellular space] => Magnesium [cytosol] | several | - | WP_057182611.1 | -
NADHNQR: NADH: quinone oxidoreductas, NQR-type | 4 H+ [cytosol] + Sodium [cytosol] + Nicotinamide adenine dinucleotide - reduced [cytosol] + Ubiquinone-8 [cytosol] => Nicotinamide adenine dinucleotide [cytosol] + Ubiquinol-8 [cytosol] + 3 H+ [periplasm] + Sodium [periplasm] | several | - | WP_057179935.1 and WP_057179936.1 and WP_057179937.1 and WP_057179938.1 and WP_057179939.1 and WP_057179940.1 | -
NH4tpp_1: Ammonia ireversible transport (periplasm) | H+ [periplasm] + Ammonium [periplasm] => H+ [cytosol] + Ammonium [cytosol] | several | - | WP_057179607.1 | -
OCDCAt2pp: Octadecanoate transport via proton symport | H+ [periplasm] + Octadecanoate (n-C18:0) [periplasm] => H+ [cytosol] + Octadecanoate (n-C18:0) [cytosol] | several | - | WP_057180235.1 | -
OCDCEAt2pp: Octadecenoate transport via proton symport | H+ [periplasm] + Octadecenoate (n-C18:1) [periplasm] => H+ [cytosol] + Octadecenoate (n-C18:1) [cytosol] | several | - | WP_057180235.1 | -
SO4t2: Sulfate transport in via proton symport | H+ [extracellular space] + Sulfate [extracellular space] => H+ [cytosol] + Sulfate [cytosol] | several | - | WP_057181954.1 | -
St: Sulfur diffusion | Sulfur [extracellular space] <=> Sulfur [cytosol] | several | - | none (spontaneous) | -
THMDt2: Thymidine transport in via proton symport | H+ [extracellular space] + Thymidine [extracellular space] => H+ [cytosol] + Thymidine [cytosol] | several | - | WP_057181324.1 | -
THMt6: Thymine transport inout via proton symport | H+ [extracellular space] + Thymine [extracellular space] <=> H+ [cytosol] + Thymine [cytosol] | several | - | - | -